Organism: Utricularia gibba
Source: MapMan bin assignment (PLAZA 5.0)

Genes assigned to this bin (1):
- unitig_0.g2818

MapMan bin: RNA processing > pre-mRNA splicing > U2-type-intron-specific major spliceosome > U2 small nuclear ribonucleoprotein particle (snRNP) > snRNP-associated protein (SR140)
Identifier: 16.2.1.2.10
Parent bin: RNA processing > pre-mRNA splicing > U2-type-intron-specific major spliceosome > U2 small nuclear ribonucleoprotein particle (snRNP)
